MapMan bin: Cell cycle organisation > cell cycle control > cyclin-dependent regulation > cyclin-dependent protein kinase inhibitor activities > inhibitor (SIM)
Species: Schrenkiella parvula
Database: MapMan bin assignment (PLAZA 5.0)
Identifier: 13.1.1.3.2
Parent bin: Cell cycle organisation > cell cycle control > cyclin-dependent regulation > cyclin-dependent protein kinase inhibitor activities

Genes assigned to this bin (15):
- Sp2g16760
- Sp4g11120
- Sp7g01460
- Sp1g06830
- Sp5g25740
- Sp7g08770
- Sp1g06230
- Sp4g19970
- Sp4g11680
- Sp1g38020
- Sp3g18930
- Sp2g03960
- Sp1g06660
- Sp6g40230
- Sp3g08800
